One subsystem of EMBL GEMs Antarctobacter heliothermus DSM 11445, a genome-scale metabolic model of Antarctobacter heliothermus DSM 11445: 11 reactions and 8 genes.
The model file names no subsystems; reactions are grouped by the subsystem or pathway that their identifiers have in BiGG, VMH, KEGG or MetaCyc, so a group may be only a fragment of its pathway.

1. Arginase, EC 3.5.3.1
   L-Arginine + H2O => Urea + L Ornithine  (cytosol)
   Genes: WP_089276029.1

2. Ornithine carbamoyltransferase, EC 2.1.3.3
   Carbamoyl phosphate + L Ornithine <=> L-Citrulline + H+ + Phosphate  (cytosol)
   Genes: WP_089279532.1

3. Dihydroxy acid dehydratase  2 3 dihydroxy 3 methylpentanoate
   (R)-2,3-Dihydroxy-3-methylpentanoate => H2O + R 2 Oxo 3 methylpentanoate  (cytosol)
   Genes: WP_089280070.1

4. Isoleucine dehydrogenase, EC 1.4.1.20, 1.4.1.9
   H2O + L-Isoleucine + NAD+ <=> H+ + NADH + Ammonium + R 2 Oxo 3 methylpentanoate  (cytosol)

5. Gamma glutamyltransferase, EC 3.4.19, 3.4.19.13
   Reduced glutathione + H2O <=> Cys-Gly + L-Glutamate  (extracellular space)
   Genes: WP_089277864.1

6. Imidazole glycerol 3 phosphate synthase, EC 2.4.2.-, 4.1.3.-, 4.3.2.
   L-Glutamine + 5-[(5-phospho-1-deoxyribulos-1-ylamino)methylideneamino]-1-(5-phosphoribosyl)imidazole-4-carboxamide => 5-Amino-1-(5-Phospho-D-ribosyl)imidazole-4-carboxamide + D-erythro-1-(Imidazol-4-yl)glycerol 3-phosphate + L-Glutamate + 2 H+  (cytosol)
   Genes: WP_089277182.1

7. Histidinol phosphate transaminase, EC 2.6.1.9
   L-Glutamate + 3-(Imidazol-4-yl)-2-oxopropyl phosphate => 2-Oxoglutarate + H+ + L-Histidinol phosphate  (cytosol)
   Genes: WP_089279284.1

8. L methionine R oxide reductase  trdrd
   Reduced thioredoxin + L methionine R oxide => H2O + L-Methionine + Oxidized thioredoxin  (cytosol)
   Genes: WP_089280474.1

9. L methionine R oxide  H2O2
   Hydrogen peroxide + L-Methionine => H2O + L methionine R oxide  (cytosol)
   Genes: WP_089280474.1

10. L methionine S oxide reductase  H2O2
   Hydrogen peroxide + L-Methionine => H2O + L Methionine S oxide  (cytosol)
   Genes: WP_089276444.1

11. L methionine S oxide reductase  trdrd, EC 1.8.4.13, 1.8.4.14
   Reduced thioredoxin + L Methionine S oxide => H2O + L-Methionine + Oxidized thioredoxin  (cytosol)
   Genes: WP_089276444.1

Subsystem: Amino acids and related molecules